# Mycolic acid biosynthesis - Mesorhizobium ciceri biovar biserrulae
KEGG pathway mci00074
Organism: Mesorhizobium ciceri biovar biserrulae (Prokaryotes > Bacteria > Alphaproteobacteria > Mesorhizobium)
Projected from a reference pathway through KEGG orthologs, so not all of it need apply to this organism.
Class: Metabolism > Lipid metabolism

## Reactions
- Malonyl-CoA + Acyl-carrier protein => Malonyl-[acyl-carrier protein]. Malonyl-CoA + Acyl-carrier protein <=> CoA + Malonyl-[acyl-carrier protein] (R01626, EC 2.3.1.39). Catalysed by [acyl-carrier-protein] S-malonyltransferase: Mesci_4752.
- Apo-[acyl-carrier protein] => Acyl-carrier protein. CoA + Apo-[acyl-carrier protein] <=> Adenosine 3',5'-bisphosphate + Acyl-carrier protein (R01625, EC 2.7.8.7). Catalysed by holo-[acyl-carrier protein] synthase: Mesci_4823.

## Other genes on the map
- Mesci_4750: acyl carrier protein [K02078]
